Lipoprotein biosynthesis (N-acyl transfer) in Nocardia tenerifensis

Class: Protein modification. Proteins placed by automatic annotation (unreviewed entries).

Member: apolipoprotein N-acyltransferase (EC 2.3.1.269). Genes: lnt (DFR70_11814, A0A318K3P5)
  N-terminal S-1,2-diacyl-sn-glyceryl-L-cysteinyl-[lipoprotein] + a glycerophospholipid = N-acyl-S-1,2-diacyl-sn-glyceryl-L-cysteinyl-[lipoprotein] + a 2-acyl-sn-glycero-3-phospholipid + H(+) [RHEA:48228]
